Heparin biosynthesis in Tricholaema leucomelas

Class: Glycan metabolism. Proteins placed by automatic annotation (unreviewed entries).

Member: heparosan-N-sulfate-glucuronate 5-epimerase (EC 5.1.3.17). Genes: Glce (TRILEU_R05424, A0A852J821)
  [heparosan-N-sulfate](n) = [heparan-N-sulfate](n) [RHEA:20197]
Member: [heparan sulfate]-glucosamine N-sulfotransferase (EC 2.8.2.8). Genes: Ndst1 (TRILEU_R01827, A0A852IUV7)
  alpha-D-glucosaminyl-[heparan sulfate](n) + 3'-phosphoadenylyl sulfate = N-sulfo-alpha-D-glucosaminyl-[heparan sulfate](n) + adenosine 3',5'-bisphosphate + 2 H(+) [RHEA:21980]
Other members. Genes: Ndst4 (TRILEU_R00272, A0A852IZI5), Ndst2 (TRILEU_R12500, A0A852J0N7)
